Organism: Parascardovia denticolens DSM 10105 JCM 12538, genome GCF_001042675.1 (Actinomycetota); 2 of 8 orthologous groups of one pathway present.

- dxs, Deoxyxylulose-5-phosphate synthase (COG1154; EC 2.2.1.7): PSDT_RS02240 (WP_006289808.1, 593 aa)
  D-glyceraldehyde 3-phosphate + pyruvate + H(+) = 1-deoxy-D-xylulose 5-phosphate + CO2
- pdxK, Pyridoxal/pyridoxine/pyridoxamine kinase (COG2240; EC 2.7.1.35): PSDT_RS03030 (WP_006289956.1, 299 aa)
  pyridoxal + ATP = pyridoxal 5'-phosphate + ADP + H(+)
Not found in this genome: PdxB (COG1052), pdxA (COG1995), pdxJ (COG0854), pdxH (COG0259), SNZ1 (COG0214), SNZ2 (COG0311)

Pathway or system: Pyridoxal phosphate biosynthesis.
